One subsystem of AGORA2 Eggerthella lenta DSM 15644, a genome-scale metabolic model of Eggerthella lenta DSM 15644, version 2.01: 51 reactions and 60 genes.

reaction | equation | compartment | EC | gene rule | PMID
R07384 | CMP + 2 H+ + Plasmenylethanolamine <=> 1-Alkenyl-2-acylglycerol + CDP-ethanolamine(1-) | cytosol | - | Eggerthella_lenta_DSM15644.CDS.2377_CDS or Eggerthella_lenta_DSM15644.CDS.2377 | -
CDP-glycerol polyglycerophosphate glycerophosphotransferase | N-Acetyl-beta-D-mannosaminyl-1,4-N-acetyl-D- glucosaminyldiphosphoundecaprenol + 45 CDPglycerol <=> 45 CMP + 45 H+ + Prenol-45n teichoic acid | cytosol | - | - | -
D-alanine-polyphosphoribitol ligase | 45 D-alanine + 45 ATP + Prenol-45n teichoic acid => 45 AMP + 45 H2O + 45 Diphosphate + Prenol-45n teichoic acid-alanine substituted | cytosol | - | (Eggerthella_lenta_DSM15644.CDS.2415 or Eggerthella_lenta_DSM15644.CDS.2415_CDS) and (Eggerthella_lenta_DSM15644.CDS.2416_CDS or Eggerthella_lenta_DSM15644.CDS.2416) and (Eggerthella_lenta_DSM15644.CDS.2417 or Eggerthella_lenta_DSM15644.CDS.2417_CDS) and (Eggerthella_lenta_DSM15644.CDS.2414_CDS or Eggerthella_lenta_DSM15644.CDS.2414) | -
Teichoic acid D-alanine substituted export | Peptidoglycan polymer (n-1 subunits) + Prenol-45n teichoic acid-alanine substituted <=> glycerol teichoic acid (n=45), linked, D-ala substituted + Undecaprenyl phosphate | cytosol | - | (Eggerthella_lenta_DSM15644.CDS.553_CDS or Eggerthella_lenta_DSM15644.CDS.545 or Eggerthella_lenta_DSM15644.CDS.545_CDS or Eggerthella_lenta_DSM15644.CDS.553) and (Eggerthella_lenta_DSM15644.CDS.546_CDS or Eggerthella_lenta_DSM15644.CDS.546) | -
UDP-N-acetylglucosamine:undecaprenylphosphate N-acetylglucosamine -1-phosphate transferase | UDP-N-acetyl-alpha-D-glucosamine(2-) + Undecaprenyl phosphate => UMP + Undecaprenyl diphospho N-acetyl-glucosamine | cytosol | 2.7.8.33 | Eggerthella_lenta_DSM15644.CDS.548_CDS or Eggerthella_lenta_DSM15644.CDS.548 | -
Minor teichoic acid synthesis (n=30) | H2O + 30 UDP-N-acetyl-D-galactosamine(2-) + 30 UDPglucose <=> minor teichoic acid (acetylgalactosamine glucose phosphate, n=30) + 30 UDP + 30 UMP | cytosol | - | - | -
teichuronic acid n=45 unlinked GalNAc-GlcA repeated | 45 UDP-N-acetyl-D-galactosamine(2-) + 45 UDP-D-glucuronate <=> 45 H+ + teichuronic acid (GlcA + GalNac, 45 repeating unit) + 45 UDP + 45 UMP | cytosol | - | unknown genes and (Eggerthella_lenta_DSM15644.CDS.831 or Eggerthella_lenta_DSM15644.CDS.831_CDS) and unknown gene | -
phospho-N-acetylmuramoyl-pentapeptide-transferase (gamma-glutamate) | UDP-N-acetylmuramoyl-L-alanyl-gamma-D-glutamyl-L-lysyl-D-alanyl-D-alanine + Undecaprenyl phosphate => Undecaprenyl-diphospho-N-acetylmuramoyl-L-alanyl-gamma-D-glutamyl-L-lysyl-D-alanyl-D-alanine + UMP | cytosol | 2.7.8.13 | Eggerthella_lenta_DSM15644.CDS.2377 or Eggerthella_lenta_DSM15644.CDS.2377_CDS | -
UDP-N-acetylglucosamine-N-acetylmuramyl-(pentapeptide)pyrophosphoryl-undecaprenol N-acetylglucosamine transferase | Undecaprenyl-diphospho-N-acetylmuramoyl-L-alanyl-gamma-D-glutamyl-L-lysyl-D-alanyl-D-alanine + UDP-N-acetyl-alpha-D-glucosamine(2-) => H+ + Undecaprenyl-diphospho-N-acetylmuramoyl-(N-acetylglucosamine)-L-alanyl-gamma-D-glutamyl-L-lysyl-D-alanyl-D-alanine + UDP | cytosol | 2.4.1.227 | Eggerthella_lenta_DSM15644.CDS.2374_CDS or Eggerthella_lenta_DSM15644.CDS.2374 | -
glutamine synthetase (uaaGgla) | ATP + Ammonium + Undecaprenyl-diphospho-N-acetylmuramoyl-(N-acetylglucosamine)-L-alanyl-gamma-D-glutamyl-L-lysyl-D-alanyl-D-alanine => ADP + H+ + phosphate + Undecaprenyl-diphospho-N-acetylmuramoyl-(N-acetylglucosamine)-L-alanyl-D-isoglutaminyl-L-lysyl-D-alanyl-D-alanine | cytosol | 6.3.1.2 | Eggerthella_lenta_DSM15644.CDS.501 or Eggerthella_lenta_DSM15644.CDS.501_CDS | -
phospho-N-acetylmuramoyl-pentapeptide-transferase (meso-2,6-diaminopimelate) | Undecaprenyl phosphate + UDP-N-acetylmuramoyl-L-alanyl-D-glutamyl-meso-2,6-diaminopimeloyl-D-alanyl-D-alanine => Undecaprenyl-diphospho-N-acetylmuramoyl-L-alanyl-D-glutamyl-meso-2,6-diaminopimeloyl-D-alanyl-D-alanine + UMP | cytosol | 2.7.8.13 | Eggerthella_lenta_DSM15644.CDS.2377_CDS or Eggerthella_lenta_DSM15644.CDS.2377 | -
UDP-N-acetylglucosamine-N-acetylmuramyl-(pentapeptide)pyrophosphoryl-undecaprenol N-acetylglucosamine transferase | UDP-N-acetyl-alpha-D-glucosamine(2-) + Undecaprenyl-diphospho-N-acetylmuramoyl-L-alanyl-D-glutamyl-meso-2,6-diaminopimeloyl-D-alanyl-D-alanine => H+ + Undecaprenyl-diphospho-N-acetylmuramoyl-(N-acetylglucosamine)-L-ala-D-glu-meso-2,6-diaminopimeloyl-D-ala-D-ala + UDP | cytosol | 2.4.1.227 | Eggerthella_lenta_DSM15644.CDS.2374_CDS or Eggerthella_lenta_DSM15644.CDS.2374 | -
glutamine synthetase (uaagmda) | ATP + Ammonium + Undecaprenyl-diphospho-N-acetylmuramoyl-(N-acetylglucosamine)-L-ala-D-glu-meso-2,6-diaminopimeloyl-D-ala-D-ala => ADP + H+ + phosphate + Undecaprenyl-diphospho-N-acetylmuramoyl-(N-acetylglucosamine)-L-alanyl-D-glutaminyl-meso-2,6-diaminopimeloyl-D-alanyl-D-alanine | cytosol | 6.3.1.2 | Eggerthella_lenta_DSM15644.CDS.501_CDS or Eggerthella_lenta_DSM15644.CDS.501 | -
Peptidoglycan subunit synthesis | Peptidoglycan polymer (n-1 subunits) + H+ + Undecaprenyl-diphospho-N-acetylmuramoyl-(N-acetylglucosamine)-L-ala-D-glu-meso-2,6-diaminopimeloyl-D-ala-D-ala => Peptidoglycan polymer (n subunits) + CO2 + Undecaprenyl diphosphate | cytosol | - | Eggerthella_lenta_DSM15644.CDS.1335_CDS or Eggerthella_lenta_DSM15644.CDS.1335 or Eggerthella_lenta_DSM15644.CDS.1052 or Eggerthella_lenta_DSM15644.CDS.3222_CDS or Eggerthella_lenta_DSM15644.CDS.3222 or Eggerthella_lenta_DSM15644.CDS.1052_CDS | -
undecaprenyl-diphosphatase | H2O + Undecaprenyl diphosphate => H+ + phosphate + Undecaprenyl phosphate | cytosol | 3.6.1.27 | Eggerthella_lenta_DSM15644.CDS.664 or Eggerthella_lenta_DSM15644.CDS.664_CDS | -
Teichoic acid glucose substituted export | Peptidoglycan polymer (n-1 subunits) + Prenol-45n teichoic acid-glucose substituted <=> glycerol teichoic acid (n=45), linked, glucose substituted + Undecaprenyl phosphate | cytosol | - | (Eggerthella_lenta_DSM15644.CDS.546 or Eggerthella_lenta_DSM15644.CDS.546_CDS) and (Eggerthella_lenta_DSM15644.CDS.553_CDS or Eggerthella_lenta_DSM15644.CDS.545 or Eggerthella_lenta_DSM15644.CDS.545_CDS or Eggerthella_lenta_DSM15644.CDS.553) | -
Teichoic acid unsubstituted export | Peptidoglycan polymer (n-1 subunits) + Prenol-45n teichoic acid <=> glycerol teichoic acid (n=45), linked, unsubstituted + Undecaprenyl phosphate | cytosol | - | (Eggerthella_lenta_DSM15644.CDS.553_CDS or Eggerthella_lenta_DSM15644.CDS.545 or Eggerthella_lenta_DSM15644.CDS.545_CDS or Eggerthella_lenta_DSM15644.CDS.553) and (Eggerthella_lenta_DSM15644.CDS.546_CDS or Eggerthella_lenta_DSM15644.CDS.546) | -
Polyglycerol-phosphate alpha-glucosyltransferase | Prenol-45n teichoic acid + 45 UDPglucose <=> 45 H+ + Prenol-45n teichoic acid-glucose substituted + 45 UDP | cytosol | - | - | -
Ethanolamine ammonia-lyase | Ethanolamine => Acetaldehyde + Ammonium | cytosol | 4.3.1.7 | Eggerthella_lenta_DSM15644.CDS.1653 or Eggerthella_lenta_DSM15644.CDS.1653_CDS | -
glucosamine-1-phosphate N-acetyltransferase | Acetyl-CoA + D-Glucosamine 1-phosphate => N-Acetyl-D-glucosamine 1-phosphate + CoA + H+ | cytosol | 2.3.1.157 | (Eggerthella_lenta_DSM15644.CDS.1136 or Eggerthella_lenta_DSM15644.CDS.1136_CDS) and (Eggerthella_lenta_DSM15644.CDS.1136 or Eggerthella_lenta_DSM15644.CDS.1136_CDS) | -
glutamine synthetase (uaaAgld) | ATP + Ammonium + Undecaprenyl-diphospho-N-acetylmuramoyl-(N-acetylglucosamine)-L-alanyl-D-glutamyl-L-lysyl-D-alanyl-D-alanine => ADP + H+ + phosphate + Undecaprenyl-diphospho-N-acetylmuramoyl-(N-acetylglucosamine)-L-alanyl-D-glutaminyl-L-lysyl-D-alanyl-D-alanine | cytosol | 6.3.1.2 | Eggerthella_lenta_DSM15644.CDS.501_CDS or Eggerthella_lenta_DSM15644.CDS.501 | -
Hexadecanoyl(palmitoyl)-glycerol-3-phosphate O-acyltransferase | Glycerol 3-phosphate + fa6coa,Iso-C16:0 CoA Isohexadecanoyl-CoA <=> 1-hexadecanoyl-sn-glycerol 3-phosphate + CoA | cytosol | - | (Eggerthella_lenta_DSM15644.CDS.226 or Eggerthella_lenta_DSM15644.CDS.226_CDS) and (Eggerthella_lenta_DSM15644.CDS.197_CDS or Eggerthella_lenta_DSM15644.CDS.197) | -
phosphoglucosamine mutase | D-Glucosamine 1-phosphate <=> D-Glucosamine 6-phosphate | cytosol | 5.4.2.10 | Eggerthella_lenta_DSM15644.CDS.2721 or Eggerthella_lenta_DSM15644.CDS.893_CDS or Eggerthella_lenta_DSM15644.CDS.893 or Eggerthella_lenta_DSM15644.CDS.2721_CDS | -
Stearoyl-glycerol-3-phosphate O-acyltransferase | Glycerol 3-phosphate + Stearoyl-CoA (n-C18:0CoA) => 1-octadecanoyl-sn-glycerol 3-phosphate + CoA | cytosol | - | (Eggerthella_lenta_DSM15644.CDS.197_CDS or Eggerthella_lenta_DSM15644.CDS.197) and (Eggerthella_lenta_DSM15644.CDS.226 or Eggerthella_lenta_DSM15644.CDS.226_CDS) | -
Tetradecanoyl-CoA(myristoyl)-glycerol-3-phosphate O-acyltransferase | Glycerol 3-phosphate + Tetradecanoyl-CoA (n-C14:0CoA) <=> 1-tetradecanoyl-sn-glycerol 3-phosphate + CoA | cytosol | - | (Eggerthella_lenta_DSM15644.CDS.197 or Eggerthella_lenta_DSM15644.CDS.197_CDS) and (Eggerthella_lenta_DSM15644.CDS.226_CDS or Eggerthella_lenta_DSM15644.CDS.226) | -
DTDP-4-Dehydrorhamnose 3, 5-Epimerase | dTDP-4-dehydro-6-deoxy-alpha-D-glucose(2-) => dTDP-4-dehydro-6-deoxy-L-mannose(2-) | cytosol | 5.1.3.13 | Eggerthella_lenta_DSM15644.CDS.556_CDS or Eggerthella_lenta_DSM15644.CDS.556 | -
Myristoyl-lipoteichoic acid synthesis n=24 unlinked D-alanine substituted | 24 D-alanine + 24 ATP + Myristoyllipoteichoic acid (n=24), linked, unsubstituted => 24 AMP + 24 H2O + Myristoyllipoteichoic acid (n=24), linked, D-alanine substituted + 24 Diphosphate | cytosol | - | Eggerthella_lenta_DSM15644.CDS.2414_CDS or Eggerthella_lenta_DSM15644.CDS.2414 | -
Palmitoyl-lipoteichoic acid synthesis n=24 unlinked D-alanine substituted | 24 D-alanine + 24 ATP + Palmitoyllipoteichoic acid (n=24), linked, unsubstituted => 24 AMP + 24 H2O + Palmitoyllipoteichoic acid (n=24), linked, D-alanine substituted + 24 Diphosphate | cytosol | - | Eggerthella_lenta_DSM15644.CDS.2414_CDS or Eggerthella_lenta_DSM15644.CDS.2414 | -
Stearoyl-lipoteichoic acid synthesis n=24 unlinked D-alanine substituted | 24 D-alanine + 24 ATP + Stearoyllipoteichoic acid (n=24), linked, unsubstituted => 24 AMP + 24 H2O + 24 Diphosphate + Stearoyllipoteichoic acid (n=24), linked, D-alanine substituted | cytosol | - | Eggerthella_lenta_DSM15644.CDS.2414_CDS or Eggerthella_lenta_DSM15644.CDS.2414 | -
Anteisopentadecanoyl-lipoteichoic acid synthesis n=24 unlinked D-alanine substituted | Anteisopentadecanoyllipoteichoic acid (n=24), linked, unsubstituted + 24 D-alanine + 24 ATP => Anteisopentadecanoyllipoteichoic acid (n=24), linked, D-alanine substituted + 24 AMP + 24 H2O + 24 Diphosphate | cytosol | - | Eggerthella_lenta_DSM15644.CDS.2414_CDS or Eggerthella_lenta_DSM15644.CDS.2414 | -
Anteisoheptadecanoyl-lipoteichoic acid synthesis n=24 unlinked D-alanine substituted | Anteisoheptadecanoyllipoteichoic acid (n=24), linked, unsubstituted + 24 D-alanine + 24 ATP => Anteisoheptadecanoyllipoteichoic acid (n=24), linked, D-alanine substituted + 24 AMP + 24 H2O + 24 Diphosphate | cytosol | - | Eggerthella_lenta_DSM15644.CDS.2414 or Eggerthella_lenta_DSM15644.CDS.2414_CDS | -
Isotetradecanoyl-lipoteichoic acid synthesis n=24 unlinked D-alanine substituted | 24 D-alanine + 24 ATP + Isotetradecanoyllipoteichoic acid (n=24), linked, unsubstituted => 24 AMP + 24 H2O + Isotetradecanoyllipoteichoic acid (n=24), linked, D-alanine substituted + 24 Diphosphate | cytosol | - | Eggerthella_lenta_DSM15644.CDS.2414_CDS or Eggerthella_lenta_DSM15644.CDS.2414 | -
Isopentadecanoyl-lipoteichoic acid synthesis n=24 unlinked D-alanine substituted | 24 D-alanine + 24 ATP + Isopentadecanoyllipoteichoic acid (n=24), linked, unsubstituted => 24 AMP + 24 H2O + Isopentadecanoyllipoteichoic acid (n=24), linked, D-alanine substituted + 24 Diphosphate | cytosol | - | Eggerthella_lenta_DSM15644.CDS.2414 or Eggerthella_lenta_DSM15644.CDS.2414_CDS | -
Isohexadecanoyl-lipoteichoic acid synthesis n=24 unlinked D-alanine substituted | 24 D-alanine + 24 ATP + Isohexadecanoyllipoteichoic acid (n=24), linked, unsubstituted => 24 AMP + 24 H2O + Isohexadecanoyllipoteichoic acid (n=24), linked, D-alanine substituted + 24 Diphosphate | cytosol | - | Eggerthella_lenta_DSM15644.CDS.2414 or Eggerthella_lenta_DSM15644.CDS.2414_CDS | -
Isoheptadecanoyl-lipoteichoic acid synthesis n=24 unlinked D-alanine substituted | 24 D-alanine + 24 ATP + Isoheptadecanoyllipoteichoic acid (n=24), linked, unsubstituted => 24 AMP + 24 H2O + Isoheptadecanoyllipoteichoic acid (n=24), linked, D-alanine substituted + 24 Diphosphate | cytosol | - | Eggerthella_lenta_DSM15644.CDS.2414 or Eggerthella_lenta_DSM15644.CDS.2414_CDS | -
myristoyl-lipoteichoic acid synthesis (n=24), linked, N-acetylglucosamine substituted | Myristoyllipoteichoic acid (n=24), linked, unsubstituted + 24 UDP-N-acetyl-alpha-D-glucosamine(2-) <=> 24 H+ + Myristoyllipoteichoic acid (n=24), linked, N-acetyl-D-glucosamine + 24 UDP | cytosol | 2.7.8.- | Eggerthella_lenta_DSM15644.CDS.548 or Eggerthella_lenta_DSM15644.CDS.548_CDS | -
palmitoyl-lipoteichoic acid synthesis (n=24), linked, N-acetylglucosamine substituted | Palmitoyllipoteichoic acid (n=24), linked, unsubstituted + 24 UDP-N-acetyl-alpha-D-glucosamine(2-) <=> 24 H+ + Palmitoyllipoteichoic acid (n=24), linked, N-acetyl-D-glucosamine + 24 UDP | cytosol | 2.7.8.- | Eggerthella_lenta_DSM15644.CDS.548_CDS or Eggerthella_lenta_DSM15644.CDS.548 | -
stearoyl-lipoteichoic acid synthesis (n=24), linked, N-acetylglucosamine substituted | Stearoyllipoteichoic acid (n=24), linked, unsubstituted + 24 UDP-N-acetyl-alpha-D-glucosamine(2-) <=> 24 H+ + Stearoyllipoteichoic acid (n=24), linked, N-acetyl-D-glucosamine + 24 UDP | cytosol | 2.7.8.- | Eggerthella_lenta_DSM15644.CDS.548_CDS or Eggerthella_lenta_DSM15644.CDS.548 | -
anteisopentadecanoyl-lipoteichoic acid synthesis (n=24), linked, N-acetylglucosamine substituted | Anteisopentadecanoyllipoteichoic acid (n=24), linked, unsubstituted + 24 UDP-N-acetyl-alpha-D-glucosamine(2-) <=> Anteisopentadecanoyllipoteichoic acid (n=24), linked, N-acetyl-D-glucosamine + 24 H+ + 24 UDP | cytosol | 2.7.8.- | Eggerthella_lenta_DSM15644.CDS.548_CDS or Eggerthella_lenta_DSM15644.CDS.548 | -
anteisoheptadecanoyl-lipoteichoic acid synthesis (n=24), linked, N-acetylglucosamine substituted | Anteisoheptadecanoyllipoteichoic acid (n=24), linked, unsubstituted + 24 UDP-N-acetyl-alpha-D-glucosamine(2-) <=> Anteisoheptadecanoyllipoteichoic acid (n=24), linked, N-acetyl-D-glucosamine + 24 H+ + 24 UDP | cytosol | 2.7.8.- | Eggerthella_lenta_DSM15644.CDS.548 or Eggerthella_lenta_DSM15644.CDS.548_CDS | -
isotetradecanoyl-lipoteichoic acid synthesis (n=24), linked, N-acetylglucosamine substituted | Isotetradecanoyllipoteichoic acid (n=24), linked, unsubstituted + 24 UDP-N-acetyl-alpha-D-glucosamine(2-) <=> 24 H+ + Isotetradecanoyllipoteichoic acid (n=24), linked, N-acetyl-D-glucosamine + 24 UDP | cytosol | 2.7.8.- | Eggerthella_lenta_DSM15644.CDS.548 or Eggerthella_lenta_DSM15644.CDS.548_CDS | -
isopentadecanoyl-lipoteichoic acid synthesis (n=24), linked, N-acetylglucosamine substituted | Isopentadecanoyllipoteichoic acid (n=24), linked, unsubstituted + 24 UDP-N-acetyl-alpha-D-glucosamine(2-) <=> 24 H+ + Isopentadecanoyllipoteichoic acid (n=24), linked, N-acetyl-D-glucosamine + 24 UDP | cytosol | 2.7.8.- | Eggerthella_lenta_DSM15644.CDS.548_CDS or Eggerthella_lenta_DSM15644.CDS.548 | -
isohexadecanoyl-lipoteichoic acid synthesis (n=24), linked, N-acetylglucosamine substituted | Isohexadecanoyllipoteichoic acid (n=24), linked, unsubstituted + 24 UDP-N-acetyl-alpha-D-glucosamine(2-) <=> 24 H+ + Isohexadecanoyllipoteichoic acid (n=24), linked, N-acetyl-D-glucosamine + 24 UDP | cytosol | 2.7.8.- | Eggerthella_lenta_DSM15644.CDS.548_CDS or Eggerthella_lenta_DSM15644.CDS.548 | -
isoheptadecanoyl-lipoteichoic acid synthesis (n=24), linked, N-acetylglucosamine substituted | Isoheptadecanoyllipoteichoic acid (n=24), linked, unsubstituted + 24 UDP-N-acetyl-alpha-D-glucosamine(2-) <=> 24 H+ + Isoheptadecanoyllipoteichoic acid (n=24), linked, N-acetyl-D-glucosamine + 24 UDP | cytosol | 2.7.8.- | Eggerthella_lenta_DSM15644.CDS.548 or Eggerthella_lenta_DSM15644.CDS.548_CDS | -
UDP-N-acetylenolpyruvoylglucosamine reductase | H+ + NADPH + UDP-N-acetyl-3-O-(1-carboxyvinyl)-D-glucosamine => NADP+ + UDP-N-acetylmuramate | cytosol | 1.1.1.158 | Eggerthella_lenta_DSM15644.CDS.2372_CDS or Eggerthella_lenta_DSM15644.CDS.303 or Eggerthella_lenta_DSM15644.CDS.303_CDS or Eggerthella_lenta_DSM15644.CDS.2372 | -
UDP-N-acetylmuramoyl-L-alanine synthetase | L-alanine + ATP + UDP-N-acetylmuramate => ADP + H+ + phosphate + UDP-N-acetylmuramoyl-L-alanine | cytosol | 6.3.2.8 | Eggerthella_lenta_DSM15644.CDS.2373_CDS or Eggerthella_lenta_DSM15644.CDS.2373 | -
UDP-N-acetylmuramoyl-L-alanyl-D-glutamate synthetase | ATP + D-Glutamate + UDP-N-acetylmuramoyl-L-alanine => ADP + H+ + phosphate + UDP-N-acetylmuramoyl-L-alanyl-D-glutamate | cytosol | 6.3.2.9 | Eggerthella_lenta_DSM15644.CDS.2376 or Eggerthella_lenta_DSM15644.CDS.2376_CDS | -
UDP-N-acetylmuramoyl-L-alanyl-D-glutamate:L-lysine ligase | ATP + L-lysine + UDP-N-acetylmuramoyl-L-alanyl-D-glutamate <=> ADP + H+ + phosphate + UDP-N-acetylmuramoyl-L-alanyl-alpha-D-glutamyl-L-lysine | cytosol | - | Eggerthella_lenta_DSM15644.CDS.2281 or Eggerthella_lenta_DSM15644.CDS.2281_CDS | -
UDP-N-acetylmuramoyl-L-alanyl-D-glutamyl-meso-2,6-diaminopimelate synthetase | meso-2,6-Diaminoheptanedioate + ATP + UDP-N-acetylmuramoyl-L-alanyl-D-glutamate => ADP + H+ + phosphate + UDP-N-acetylmuramoyl-L-alanyl-D-gamma-glutamyl-meso-2,6-diaminopimelate | cytosol | 6.3.2.13 | Eggerthella_lenta_DSM15644.CDS.2379 or Eggerthella_lenta_DSM15644.CDS.2379_CDS | -
UDP-N-acetylmuramoyl-L-alanyl-D-glutamyl-meso-2,6-diaminopimeloyl-D-alanyl-D-alanine synthetase | D-Alanyl-D-alanine + ATP + UDP-N-acetylmuramoyl-L-alanyl-D-gamma-glutamyl-meso-2,6-diaminopimelate => ADP + H+ + phosphate + UDP-N-acetylmuramoyl-L-alanyl-D-glutamyl-meso-2,6-diaminopimeloyl-D-alanyl-D-alanine | cytosol | 6.3.2.15 | - | -
Undecaprenyl diphosphate synthase | Farnesyl diphosphate + 8 Isopentenyl diphosphate => 8 Diphosphate + Undecaprenyl diphosphate | cytosol | 2.5.1.31 | Eggerthella_lenta_DSM15644.CDS.2801_CDS or Eggerthella_lenta_DSM15644.CDS.2801 | -

Genes: Eggerthella_lenta_DSM15644.CDS.548_CDS, Eggerthella_lenta_DSM15644.CDS.548, Eggerthella_lenta_DSM15644.CDS.2415, Eggerthella_lenta_DSM15644.CDS.2415_CDS, Eggerthella_lenta_DSM15644.CDS.2416_CDS, Eggerthella_lenta_DSM15644.CDS.2416, Eggerthella_lenta_DSM15644.CDS.2417, Eggerthella_lenta_DSM15644.CDS.2417_CDS, Eggerthella_lenta_DSM15644.CDS.2414_CDS, Eggerthella_lenta_DSM15644.CDS.2414, Eggerthella_lenta_DSM15644.CDS.2281, Eggerthella_lenta_DSM15644.CDS.2281_CDS, Eggerthella_lenta_DSM15644.CDS.2377_CDS, Eggerthella_lenta_DSM15644.CDS.2377, Eggerthella_lenta_DSM15644.CDS.1653, Eggerthella_lenta_DSM15644.CDS.1653_CDS, Eggerthella_lenta_DSM15644.CDS.1136, Eggerthella_lenta_DSM15644.CDS.1136_CDS, Eggerthella_lenta_DSM15644.CDS.501_CDS, Eggerthella_lenta_DSM15644.CDS.501, Eggerthella_lenta_DSM15644.CDS.226, Eggerthella_lenta_DSM15644.CDS.226_CDS, Eggerthella_lenta_DSM15644.CDS.197_CDS, Eggerthella_lenta_DSM15644.CDS.197, Eggerthella_lenta_DSM15644.CDS.1335_CDS, Eggerthella_lenta_DSM15644.CDS.1335, Eggerthella_lenta_DSM15644.CDS.1052, Eggerthella_lenta_DSM15644.CDS.3222_CDS, Eggerthella_lenta_DSM15644.CDS.3222, Eggerthella_lenta_DSM15644.CDS.1052_CDS, Eggerthella_lenta_DSM15644.CDS.2721, Eggerthella_lenta_DSM15644.CDS.893_CDS, Eggerthella_lenta_DSM15644.CDS.893, Eggerthella_lenta_DSM15644.CDS.2721_CDS, Eggerthella_lenta_DSM15644.CDS.556_CDS, Eggerthella_lenta_DSM15644.CDS.556, Eggerthella_lenta_DSM15644.CDS.553_CDS, Eggerthella_lenta_DSM15644.CDS.545, Eggerthella_lenta_DSM15644.CDS.545_CDS, Eggerthella_lenta_DSM15644.CDS.553, Eggerthella_lenta_DSM15644.CDS.546_CDS, Eggerthella_lenta_DSM15644.CDS.546, Eggerthella_lenta_DSM15644.CDS.831, Eggerthella_lenta_DSM15644.CDS.831_CDS, Eggerthella_lenta_DSM15644.CDS.2379, Eggerthella_lenta_DSM15644.CDS.2379_CDS, Eggerthella_lenta_DSM15644.CDS.2374_CDS, Eggerthella_lenta_DSM15644.CDS.2374, Eggerthella_lenta_DSM15644.CDS.2376, Eggerthella_lenta_DSM15644.CDS.2376_CDS, Eggerthella_lenta_DSM15644.CDS.2373_CDS, Eggerthella_lenta_DSM15644.CDS.2373, Eggerthella_lenta_DSM15644.CDS.2372_CDS, Eggerthella_lenta_DSM15644.CDS.303, Eggerthella_lenta_DSM15644.CDS.303_CDS, Eggerthella_lenta_DSM15644.CDS.2372, Eggerthella_lenta_DSM15644.CDS.664, Eggerthella_lenta_DSM15644.CDS.664_CDS, Eggerthella_lenta_DSM15644.CDS.2801_CDS, Eggerthella_lenta_DSM15644.CDS.2801

Subsystem: Cell wall biosynthesis